Organism: Leadbetterella byssophila DSM 17132. Proteins placed by automatic annotation (unreviewed entries).

Sub-pathway: lipid IV(A) from (3R)-3-hydroxytetradecanoyl-[acyl-carrier-protein] and UDP-N-acetyl-alpha-D-glucosamine
Step 2 of 6: UDP-3-O-acyl-N-acetylglucosamine deacetylase (EC 3.5.1.108). Genes: lpxC (Lbys_1662, E4RYX2)
  a UDP-3-O-[(3R)-3-hydroxyacyl]-N-acetyl-alpha-D-glucosamine + H2O = a UDP-3-O-[(3R)-3-hydroxyacyl]-alpha-D-glucosamine + acetate [RHEA:67816]
Step 6 of 6: tetraacyldisaccharide 4'-kinase (EC 2.7.1.130). Genes: lpxK (Lbys_0735, E4RQ12)
  a lipid A disaccharide + ATP = a lipid IVA + ADP + H(+) [RHEA:67840]

Pathway: lipid IV(A) biosynthesis (glycolipid biosynthesis) in Leadbetterella byssophila DSM 17132.
